Organism: Spirodela polyrhiza
Source: MapMan bin assignment (MapMan store resource 545)

Genes assigned to this bin (1):
- spipo6g0033300

MapMan bin: Lipid metabolism > glycerolipid metabolism > glycerolipid degradation > glycerol metabolism > NAD-dependent glycerol-3-phosphate dehydrogenase
Identifier: 5.2.10.3.3
Parent bin: Lipid metabolism > glycerolipid metabolism > glycerolipid degradation > glycerol metabolism
